Lipoprotein biosynthesis (signal peptide cleavage) in Porphyromonas crevioricanis

Class: Protein modification. Proteins placed by automatic annotation (unreviewed entries).

Other members. Genes: lspA (NCTC12858_00765, A0A0A2FJS3)
